# Efferocytosis - Shewanella decolorationis
KEGG pathway sdeo04148
Organism: Shewanella decolorationis (Prokaryotes > Bacteria > other Gammaproteobacteria > Shewanella)
Projected from a reference pathway through KEGG orthologs, so not all of it need apply to this organism.
Class: Cellular Processes > Transport and catabolism

Genes
* speF (D0436_02525): ornithine decarboxylase SpeF [K01581; EC 4.1.1.17]
* D0436_19745: type III PLP-dependent enzyme [K01581; EC 4.1.1.17]
* petA (D0436_03860): ubiquinol-cytochrome c reductase iron-sulfur subunit [K00411; EC 7.1.1.8]
